# Cell wall organisation > pectin > rhamnogalacturonan I > modification and degradation > glycosyltransferase (MUCI70)

Organism: Chara braunii
Source: MapMan bin assignment (PLAZA 5.0)

Genes assigned to this bin (1):
- CBR_g3681

Identifier: 21.3.2.2.5
Parent bin: Cell wall organisation > pectin > rhamnogalacturonan I > modification and degradation
